# One carbon pool by folate - Halobacillus halophilus
KEGG pathway hhd00670
Organism: Halobacillus halophilus (Prokaryotes > Bacteria > Bacilli > Halobacillus)
The steps and any description are KEGG's general ones. This genome's genes are matched to them by orthology.
Class: Metabolism > Metabolism of cofactors and vitamins

## C1-unit interconversion, prokaryotes (module M00140, complete in this genome)
Step 1: Tetrahydrofolate <=> 5,10-Methylenetetrahydrofolate. 5,10-Methylenetetrahydrofolate + Glycine + H2O <=> Tetrahydrofolate + L-Serine (R00945, EC 2.1.2.1). Catalysed by glycine hydroxymethyltransferase: HBHAL_4609.
Step 2: 5,10-Methylenetetrahydrofolate <=> 5,10-Methenyltetrahydrofolate. 5,10-Methylenetetrahydrofolate + NADP+ <=> 5,10-Methenyltetrahydrofolate + NADPH (R01220, EC 1.5.1.5). Catalysed by methylenetetrahydrofolate dehydrogenase (NADP+) / methenyltetrahydrofolate cyclohydrolase: HBHAL_3477.
Step 3: 5,10-Methenyltetrahydrofolate <=> 10-Formyltetrahydrofolate. 5,10-Methenyltetrahydrofolate + H2O <=> 10-Formyltetrahydrofolate + H+ (R01655, EC 3.5.4.9). Catalysed by methylenetetrahydrofolate dehydrogenase (NADP+) / methenyltetrahydrofolate cyclohydrolase: HBHAL_3477.
Step 4: 10-Formyltetrahydrofolate <=> Tetrahydrofolate. Tetrahydrofolate + Formate + ATP <=> ADP + Orthophosphate + 10-Formyltetrahydrofolate (R00943, EC 6.3.4.3). Catalysed by formate--tetrahydrofolate ligase: fhs (HBHAL_3225).

## Betaine biosynthesis, choline => betaine (module M00555, complete in this genome)
Step 1: Choline => Betaine aldehyde. Choline + Acceptor <=> Betaine aldehyde + Reduced acceptor (R01025, EC 1.1.99.1). Catalysed by choline dehydrogenase: gbsB (HBHAL_1450).
Step 2: Betaine aldehyde => Betaine. Betaine aldehyde + NAD+ + H2O <=> Betaine + NADH + 2 H+ (R02565, EC 1.2.1.8). Catalysed by betaine-aldehyde dehydrogenase: gbsA (HBHAL_1448). Alternatively: Betaine aldehyde + NADP+ + H2O <=> Betaine + NADPH + 2 H+ (R02566, EC 1.2.1.8). Catalysed by betaine-aldehyde dehydrogenase: gbsA.

## Further reactions
Betaine => N,N-Dimethylglycine. Betaine + L-Homocysteine <=> N,N-Dimethylglycine + L-Methionine (R02821, EC 2.1.1.5). Catalysed by betaine-homocysteine S-methyltransferase: HBHAL_1691.
L-Cystathionine => L-Cysteine. L-Cystathionine + H2O <=> L-Cysteine + Ammonia + 2-Oxobutanoate (R01001, EC 4.4.1.1). Catalysed by cystathionine gamma-lyase / homocysteine desulfhydrase: mccB (HBHAL_2023).
L-Methionine => S-Adenosyl-L-methionine. Orthophosphate + Diphosphate + S-Adenosyl-L-methionine <=> ATP + L-Methionine + H2O (R00177, EC 2.5.1.6). Catalysed by S-adenosylmethionine synthetase: metK (HBHAL_3853).
Tetrahydrofolate <=> 5,10-Methylenetetrahydrofolate. [Protein]-S8-aminomethyldihydrolipoyllysine + Tetrahydrofolate <=> Dihydrolipoylprotein + 5,10-Methylenetetrahydrofolate + Ammonia (R04125, EC 2.1.2.10). Catalysed by glycine cleavage system T protein (aminomethyltransferase): HBHAL_3503.
5,10-Methylenetetrahydrofolate <=> Dihydrofolate. dUMP + 5,10-Methylenetetrahydrofolate <=> Dihydrofolate + dTMP (R02101, EC 2.1.1.45). Catalysed by thymidylate synthase: thyA (HBHAL_3222).
Dihydrofolate <=> Tetrahydrofolate. Tetrahydrofolate + NAD+ <=> Dihydrofolate + NADH + H+ (R00936, EC 1.5.1.3). Catalysed by dihydrofolate reductase: HBHAL_3221.
Dihydrofolate <=> Tetrahydrofolate. Tetrahydrofolate + NADP+ <=> Dihydrofolate + NADPH + H+ (R00939, EC 1.5.1.3). Catalysed by dihydrofolate reductase: HBHAL_3221.
5,10-Methenyltetrahydrofolate => Folinic acid. Folinic acid <=> 5,10-Methenyltetrahydrofolate + H2O (R02300, EC 2.1.2.10). Catalysed by glycine cleavage system T protein (aminomethyltransferase): HBHAL_3503.
Folinic acid => 5,10-Methenyltetrahydrofolate. ATP + Folinic acid + H+ <=> ADP + Orthophosphate + 5,10-Methenyltetrahydrofolate (R02301, EC 6.3.3.2). Catalysed by 5-formyltetrahydrofolate cyclo-ligase: HBHAL_3525.
5,10-Methenyltetrahydrofolate => Tetrahydrofolate. 5'-Phosphoribosylglycinamide + 5,10-Methenyltetrahydrofolate + H2O <=> 5'-Phosphoribosyl-N-formylglycinamide + Tetrahydrofolate (R04326, EC 2.1.2.2). Catalysed by phosphoribosylglycinamide formyltransferase 1: purN (HBHAL_1597).
10-Formyltetrahydrofolate => Tetrahydrofolate. 10-Formyltetrahydrofolate + H2O <=> Formate + Tetrahydrofolate (R00944, EC 3.5.1.10). Catalysed by formyltetrahydrofolate deformylase: purU (HBHAL_4181).
10-Formyltetrahydrofolate <=> Tetrahydrofolate. 10-Formyltetrahydrofolate + 5'-Phosphoribosylglycinamide <=> Tetrahydrofolate + 5'-Phosphoribosyl-N-formylglycinamide (R04325, EC 2.1.2.2). Catalysed by phosphoribosylglycinamide formyltransferase 1: purN.
10-Formyltetrahydrofolate <=> Tetrahydrofolate. 10-Formyltetrahydrofolate + 1-(5'-Phosphoribosyl)-5-amino-4-imidazolecarboxamide <=> Tetrahydrofolate + 1-(5'-Phosphoribosyl)-5-formamido-4-imidazolecarboxamide (R04560, EC 2.1.2.3). Catalysed by phosphoribosylaminoimidazolecarboxamide formyltransferase / IMP cyclohydrolase: purH (HBHAL_1598).
Folate => Tetrahydrofolate. Tetrahydrofolate + 2 NAD+ <=> Folate + 2 NADH + 2 H+ (R00937, EC 1.5.1.3). Catalysed by dihydrofolate reductase: HBHAL_3221.
Folate => Tetrahydrofolate. Tetrahydrofolate + 2 NADP+ <=> Folate + 2 NADPH + 2 H+ (R00940, EC 1.5.1.3). Catalysed by dihydrofolate reductase: HBHAL_3221.
Folate <=> Dihydrofolate. Dihydrofolate + NAD+ <=> Folate + NADH + H+ (R02235, EC 1.5.1.3). Catalysed by dihydrofolate reductase: HBHAL_3221.
Folate <=> Dihydrofolate. Dihydrofolate + NADP+ <=> Folate + NADPH + H+ (R02236, EC 1.5.1.3). Catalysed by dihydrofolate reductase: HBHAL_3221.

## Other genes on the map
HBHAL_3502: glycine dehydrogenase subunit 1 [K00282; EC 1.4.4.2]
HBHAL_3501: glycine dehydrogenase subunit 2 [K00283; EC 1.4.4.2]
HBHAL_2811: dihydrolipoamide dehydrogenase [K00382; EC 1.8.1.4]
lpdV (HBHAL_3457): dihydrolipoamide dehydrogenase [K00382; EC 1.8.1.4]
gcvH (HBHAL_3941): glycine cleavage system protein H [K02437]

## Modules complete in this genome
Tetrahydrofolate biosynthesis, GTP => THF (M00126)
C1-unit interconversion, prokaryotes (M00140)
Betaine biosynthesis, choline => betaine (M00555)
Glycine cleavage system (M00621)
